Phosphatidylglycerol biosynthesis in Anoxybacillus pushchinoensis

Class: Phospholipid metabolism. Proteins placed by automatic annotation (unreviewed entries).

Sub-pathway: phosphatidylglycerol from CDP-diacylglycerol
Step 1 of 2: CDP-diacylglycerol--glycerol-3-phosphate 1-phosphatidyltransferase (EC 2.7.8.5). Genes: SAMN05216169_101153 (A0A1I0T105)
  a CDP-1,2-diacyl-sn-glycerol + sn-glycerol 3-phosphate = a 1,2-diacyl-sn-glycero-3-phospho-(1'-sn-glycero-3'-phosphate) + CMP + H(+) [RHEA:12593]
